A KEGG organism pathway
Organism: Streptococcus lutetiensis (Prokaryotes > Bacteria > Bacilli > Streptococcus)
The steps and any description are KEGG's general ones. This genome's genes are matched to them by orthology.

Reaction sequence 1:
Step 1: D-Glucose 1-phosphate => dTDP-glucose. dTTP + D-Glucose 1-phosphate <=> Diphosphate + dTDP-glucose (R02328, EC 2.7.7.24). Catalysed by glucose-1-phosphate thymidylyltransferase: KE3_0718.
Step 2: dTDP-glucose => dTDP-4-oxo-6-deoxy-D-glucose. dTDP-glucose <=> dTDP-4-oxo-6-deoxy-D-glucose + H2O (R06513, EC 4.2.1.46). Catalysed by dTDP-glucose 4,6-dehydratase: KE3_0720.
Step 3: dTDP-4-oxo-6-deoxy-D-glucose <=> dTDP-4-dehydro-beta-L-rhamnose (R06514, EC 5.1.3.13). Catalysed by dTDP-4-dehydrorhamnose 3,5-epimerase: KE3_0719, KE3_0779.
Step 4: dTDP-4-dehydro-beta-L-rhamnose => dTDP-L-rhamnose. dTDP-L-rhamnose + NADP+ <=> dTDP-4-dehydro-beta-L-rhamnose + NADPH + H+ (R02777, EC 1.1.1.133). Catalysed by dTDP-4-dehydrorhamnose reductase: KE3_0791.

Further reactions:
* UDP-glucose => UDP-glucuronate. UDP-glucose + H2O + 2 NAD+ <=> UDP-glucuronate + 2 NADH + 2 H+ (R00286, EC 1.1.1.22). Catalysed by UDPglucose 6-dehydrogenase: KE3_0790.
* D-Glucose 1-phosphate <=> UDP-glucose. UTP + D-Glucose 1-phosphate <=> Diphosphate + UDP-glucose (R00289, EC 2.7.7.9). Catalysed by UTP--glucose-1-phosphate uridylyltransferase: KE3_1896.
* N-Acetyl-alpha-D-glucosamine 1-phosphate => UDP-N-acetyl-alpha-D-glucosamine. UTP + N-Acetyl-alpha-D-glucosamine 1-phosphate <=> Diphosphate + UDP-N-acetyl-alpha-D-glucosamine (R00416, EC 2.7.7.23). Catalysed by bifunctional UDP-N-acetylglucosamine pyrophosphorylase / glucosamine-1-phosphate N-acetyltransferase: KE3_1566.

The pathway described above: O-Antigen nucleotide sugar biosynthesis - Streptococcus lutetiensis
KEGG pathway slu00541
Class: Metabolism > Glycan biosynthesis and metabolism

Modules complete in this genome:
* dTDP-L-Rha biosynthesis, Glc-1P => dTDP-L-Rha (M00793)
